MapMan bin: Cell cycle organisation > cytokinesis > endoplasmic reticulum (ER) reorganisation
Species: Carpinus fangiana
Database: MapMan bin assignment (PLAZA 5.0)
Identifier: 13.4.5
Parent bin: Cell cycle organisation > cytokinesis
Child terms with annotated genes: Cell cycle organisation > cytokinesis > endoplasmic reticulum (ER) reorganisation > ER-associated protein (Reticulon) (9); Cell cycle organisation > cytokinesis > endoplasmic reticulum (ER) reorganisation > ER tubulae formation factor (RHD3/RL) (2); Cell cycle organisation > cytokinesis > endoplasmic reticulum (ER) reorganisation > regulatory E3 ubiquitin protein ligase (LUNAPARK) (1); Cell cycle organisation > cytokinesis > endoplasmic reticulum (ER) reorganisation > ER body formation factor (NAIP) (2)

Cell cycle organisation > cytokinesis > endoplasmic reticulum (ER) reorganisation > ER-associated protein (Reticulon) (9):
Cfa003862 Cfa003964 Cfa004575 Cfa012261 Cfa015839 Cfa016323 Cfa016388 Cfa019735 Cfa023024

Cell cycle organisation > cytokinesis > endoplasmic reticulum (ER) reorganisation > ER tubulae formation factor (RHD3/RL) (2):
- Cfa004796
- Cfa021403

Cell cycle organisation > cytokinesis > endoplasmic reticulum (ER) reorganisation > regulatory E3 ubiquitin protein ligase (LUNAPARK) (1):
Cfa013246

Cell cycle organisation > cytokinesis > endoplasmic reticulum (ER) reorganisation > ER body formation factor (NAIP) (2):
Cfa015525 Cfa019415
